Pathway: Nicotinate and nicotinamide metabolism - Streptomyces pristinaespiralis
KEGG pathway spri00760
Organism: Streptomyces pristinaespiralis (Prokaryotes > Bacteria > Actinomycetota > Streptomyces)
Genes are placed on KEGG's reference pathway by orthology. The organism may not use every step.
Class: Metabolism > Metabolism of cofactors and vitamins

NAD biosynthesis, aspartate => quinolinate => NAD (module M00115, complete in this genome)
(1) L-Aspartate => Iminoaspartate. L-Aspartate + Oxygen <=> Iminoaspartate + Hydrogen peroxide (R00481, EC 1.4.3.16). Catalysed by L-aspartate oxidase: SPRI_3402. Alternatively: L-Aspartate + NAD+ <=> Iminoaspartate + NADH + H+ (R07410, EC 1.4.1.21). Catalysed by aspartate dehydrogenase: SPRI_6557. Alternatively: L-Aspartate + NADP+ <=> Iminoaspartate + NADPH + H+ (R07407, EC 1.4.1.21). Catalysed by aspartate dehydrogenase: SPRI_6557.
(2) Iminoaspartate => Quinolinate. Quinolinate + 2 H2O + Orthophosphate <=> Iminoaspartate + Glycerone phosphate (R04292, EC 2.5.1.72). Catalysed by quinolinate synthase: SPRI_5337.
(3) Quinolinate => Nicotinate D-ribonucleotide. Nicotinate D-ribonucleotide + Diphosphate + CO2 <=> Quinolinate + 5-Phospho-alpha-D-ribose 1-diphosphate (R03348, EC 2.4.2.19). Catalysed by nicotinate-nucleotide pyrophosphorylase (carboxylating): SPRI_3401.
(4) Nicotinate D-ribonucleotide <=> Deamino-NAD+. ATP + Nicotinate D-ribonucleotide <=> Diphosphate + Deamino-NAD+ (R03005, EC 2.7.7.1, 2.7.7.18). Catalysed by nicotinate-nucleotide adenylyltransferase: SPRI_4943; HTH-type transcriptional regulator, transcriptional repressor of NAD biosynthesis genes: SPRI_5759.
(5) Deamino-NAD+ => NAD+. ATP + Deamino-NAD+ + L-Glutamine + H2O <=> AMP + Diphosphate + NAD+ + L-Glutamate (R00257, EC 6.3.5.1). Catalysed by NAD+ synthase (glutamine-hydrolysing): SPRI_5261.

Further reactions
  Maleic acid <=> Fumarate (R01087, EC 5.2.1.1). Catalysed by maleate isomerase: SPRI_4712, SPRI_6098.
  Succinate semialdehyde => Succinate. Succinate semialdehyde + NAD+ + H2O <=> Succinate + NADH + H+ (R00713, EC 1.2.1.16). Catalysed by succinate-semialdehyde dehydrogenase / glutarate-semialdehyde dehydrogenase: SPRI_3108, SPRI_6706.
  Succinate semialdehyde => Succinate. Succinate semialdehyde + NADP+ + H2O <=> Succinate + NADPH + H+ (R00714, EC 1.2.1.16, 1.2.1.79). Catalysed by succinate-semialdehyde dehydrogenase / glutarate-semialdehyde dehydrogenase: SPRI_3108, SPRI_6706.
  Nicotinate D-ribonucleotide <=> Nicotinate. Nicotinate D-ribonucleotide + Diphosphate + ADP + Orthophosphate <=> Nicotinate + 5-Phospho-alpha-D-ribose 1-diphosphate + ATP + H2O + H+ (R01724, EC 6.3.4.21). Catalysed by nicotinate phosphoribosyltransferase: SPRI_4633.
  Nicotinate D-ribonucleotide => Nicotinate D-ribonucleoside. Nicotinate D-ribonucleotide + H2O <=> Nicotinate D-ribonucleoside + Orthophosphate (R03346, EC 3.1.3.5). Catalysed by 5'-nucleotidase: SPRI_4006; 5'-nucleotidase: SPRI_4694.
  Nicotinate D-ribonucleoside <=> Nicotinate. Nicotinate D-ribonucleoside + Orthophosphate <=> Nicotinate + alpha-D-Ribose 1-phosphate + H+ (R02295, EC 2.4.2.1). Catalysed by purine-nucleoside phosphorylase: SPRI_2960.
  Deamino-NAD+ => Nicotinate D-ribonucleotide. Deamino-NAD+ + H2O <=> AMP + Nicotinate D-ribonucleotide (R03004, EC 3.6.1.22). Catalysed by NAD+ diphosphatase: SPRI_2689.
  Nicotinamide => Nicotinate. Nicotinamide + H2O <=> Nicotinate + Ammonia (R01268, EC 3.5.1.19). Catalysed by nicotinamidase/pyrazinamidase: SPRI_4632.
  NAD+ => Nicotinamide D-ribonucleotide. NAD+ + H2O <=> AMP + Nicotinamide D-ribonucleotide (R00103, EC 3.6.1.22). Catalysed by NAD+ diphosphatase: SPRI_2689.
  Nicotinamide D-ribonucleotide <=> NAD+. ATP + Nicotinamide D-ribonucleotide <=> Diphosphate + NAD+ (R00137, EC 2.7.7.1, 2.7.7.18). Catalysed by nicotinate-nucleotide adenylyltransferase: SPRI_4943; HTH-type transcriptional regulator, transcriptional repressor of NAD biosynthesis genes: SPRI_5759.
  NAD+ => NADP+. ATP + NAD+ <=> ADP + NADP+ (R00104, EC 2.7.1.23). Catalysed by NAD+ kinase: SPRI_5743.
  NAD+ => Nicotinamide. NAD+ + Histone N6-acetyl-L-lysine + H2O <=> Nicotinamide + Histone-L-lysine + O-Acetyl-ADP-ribose + H+ (R10633, EC 2.3.1.286). Catalysed by NAD-dependent protein deacetylase/lipoamidase: SPRI_1346.
  NAD+ => Nicotinamide. NAD+ + Protein N6-acetyl-L-lysine + H2O <=> Nicotinamide + Protein lysine + O-Acetyl-ADP-ribose + H+ (R10634, EC 2.3.1.286). Catalysed by NAD-dependent protein deacetylase/lipoamidase: SPRI_1346.
  Nicotinamide D-ribonucleotide => Nicotinate D-ribonucleotide. Nicotinamide D-ribonucleotide + H2O <=> Nicotinate D-ribonucleotide + Ammonia (R02322, EC 3.5.1.42). Catalysed by nicotinamide-nucleotide amidase: SPRI_2149.
  Nicotinamide D-ribonucleotide => Nicotinamide-beta-riboside. Nicotinamide D-ribonucleotide + H2O <=> Nicotinamide-beta-riboside + Orthophosphate (R02323, EC 3.1.3.5). Catalysed by 5'-nucleotidase: SPRI_4006; 5'-nucleotidase: SPRI_4694.
  Nicotinamide-beta-riboside <=> Nicotinamide. Nicotinamide-beta-riboside + Orthophosphate <=> Nicotinamide + alpha-D-Ribose 1-phosphate (R02294, EC 2.4.2.1). Catalysed by purine-nucleoside phosphorylase: SPRI_2960.
  Nicotinamide-beta-riboside => Nicotinamide D-ribonucleotide. ATP + Nicotinamide-beta-riboside <=> ADP + Nicotinamide D-ribonucleotide (R02324, EC 2.7.1.22). Catalysed by HTH-type transcriptional regulator, transcriptional repressor of NAD biosynthesis genes: SPRI_5759.

Modules complete in this genome
  NAD biosynthesis, aspartate => quinolinate => NAD (M00115)
